A KEGG organism pathway
Organism: Suncus etruscus (white-toothed pygmy shrew) (Eukaryotes > Animals > Mammals > Eulipotyphla)
Derived from the reference map by orthology, which does not show that the pathway is active here.

## Reaction sequence 1
(1) [Protein]-L-serine => (Xyl)1 (Ser)1. UDP-D-xylose + [Protein]-L-serine <=> UDP + G00154 (R05925, EC 2.4.2.26). Catalysed by protein xylosyltransferase: XYLT2 (126008582), XYLT1 (126029855).
(2) (Xyl)1 (Ser)1 => (Gal)1 (Xyl)1 (Ser)1. UDP-D-galactose + G00154 <=> UDP + G00155 (R05926, EC 2.4.1.133). Catalysed by xylosylprotein 4-beta-galactosyltransferase: B4GALT7 (126015682).
(3) (Gal)1 (Xyl)1 (Ser)1 => (Gal)2 (Xyl)1 (Ser)1. UDP-D-galactose + G00155 <=> UDP + G00156 (R05927, EC 2.4.1.134). Catalysed by galactosylxylosylprotein 3-beta-galactosyltransferase: B3GALT6 (126010919).
(4) (Gal)2 (Xyl)1 (Ser)1 => (Gal)2 (GlcA)1 (Xyl)1 (Ser)1. UDP-D-glucuronate + G00156 <=> UDP + G00157 (R05928, EC 2.4.1.135). Catalysed by galactosylgalactosylxylosylprotein 3-beta-glucuronosyltransferase 3: B3GAT3 (126017693).

## Reaction sequence 2
(1) (Gal)2 (GlcA)1 (Xyl)1 (Ser)1 => (Gal)2 (GlcA)1 (GlcNAc)1 (Xyl)1 (Ser)1. UDP-N-acetyl-D-glucosamine + G00157 <=> UDP + G00162 (R05930, EC 2.4.1.223). Catalysed by alpha-1,4-N-acetylglucosaminyltransferase EXTL2: EXTL2 (125997326); alpha-1,4-N-acetylglucosaminyltransferase EXTL3: EXTL3 (126005798).
(2) (Gal)2 (GlcA)1 (GlcNAc)1 (Xyl)1 (Ser)1 => (Gal)2 (GlcA)2 (GlcNAc)1 (Xyl)1 (Ser)1. UDP-D-glucuronate + G00162 <=> UDP + G00163 (R05935, EC 2.4.1.225). Catalysed by glucuronyl/N-acetylglucosaminyl transferase EXT1: EXT1 (126009054); glucuronyl/N-acetylglucosaminyl transferase EXT2: EXT2 (126017607).
(3) (Gal)2 (GlcA)2 (GlcNAc)1 (Xyl)1 (Ser)1 => (Gal)2 (GlcA)2 (GlcNAc)2 (Xyl)1 (Ser)1. UDP-N-acetyl-D-glucosamine + G00163 <=> UDP + G00164 (R05936, EC 2.4.1.224). Catalysed by alpha-1,4-N-acetylglucosaminyltransferase EXTL1: EXTL1 (126011055); alpha-1,4-N-acetylglucosaminyltransferase EXTL3: EXTL3.

## Further reactions
G00164 + UDP-D-glucuronate <=> G00165 + UDP (R10138, EC 2.4.1.225). Catalysed by glucuronyl/N-acetylglucosaminyl transferase EXT1: EXT1; glucuronyl/N-acetylglucosaminyl transferase EXT2: EXT2.
G00165 + UDP-N-acetyl-D-glucosamine <=> G13062 + UDP (R10139, EC 2.4.1.224). Catalysed by glucuronyl/N-acetylglucosaminyl transferase EXT1: EXT1; glucuronyl/N-acetylglucosaminyl transferase EXT2: EXT2.

## Other genes on the map
HS3ST1 (126032415): heparan sulfate glucosamine 3-O-sulfotransferase 1 [K01024; EC 2.8.2.23]
GLCE (126014750): D-glucuronyl C5-epimerase isoform X1 [K01793; EC 5.1.3.17]
HS2ST1 (126005936): heparan sulfate 2-O-sulfotransferase 1 isoform X1 [K02513; EC 2.8.2.-]
HS6ST1 (126002078): heparan-sulfate 6-O-sulfotransferase 1 [K02514; EC 2.8.2.-]
NDST1 (126006484): bifunctional heparan sulfate N-deacetylase/N-sulfotransferase 1 [K02576; EC 3.5.1.-, 2.8.2.8]
NDST2 (126030856): bifunctional heparan sulfate N-deacetylase/N-sulfotransferase 2 [K02577; EC 3.5.1.-, 2.8.2.8]
126027864: bifunctional heparan sulfate N-deacetylase/N-sulfotransferase 3 [K02578; EC 3.5.1.-, 2.8.2.8]
NDST4 (126027841): bifunctional heparan sulfate N-deacetylase/N-sulfotransferase 4 [K02579; EC 3.5.1.-, 2.8.2.8]
HS3ST2 (126031240): heparan sulfate glucosamine 3-O-sulfotransferase 2 [K07808; EC 2.8.2.29]
HS3ST3B1 (126013719): heparan sulfate glucosamine 3-O-sulfotransferase 3B1 [K07809; EC 2.8.2.30]
HS6ST2 (125998624): heparan-sulfate 6-O-sulfotransferase 2 isoform X1 [K08102; EC 2.8.2.-]
HS3ST5 (126005889): heparan sulfate glucosamine 3-O-sulfotransferase 5 [K08104; EC 2.8.2.23]

This pathway is Glycosaminoglycan biosynthesis - heparan sulfate / heparin - Suncus etruscus (white-toothed pygmy shrew).
KEGG pathway setr00534
Class: Metabolism > Glycan biosynthesis and metabolism

Heparan sulfate (HS) and heparin (Hep) are glycosaminoglycans with repeating disaccharide units that consist of alternating residues of alpha-D-glucosamine (GlcN) and uronic acid, the latter being either beta-D-glucuronic acid (GlcA) or alpha-L-iduronic acid (IdoA). In these sugar residues, sulfation modification may be performed at various positions. Structural studies show that Hep possesses a higher degree of sulfation than HS. The biosynthesis of HS/Hep occurs with the addition of the first GlcNAc residue by EXTL3 glycosyltransferase after completion of tetrasaccharide linkage region attached to serine residue of a core protein. The chain polymeraization is then catalyzed by EXT1 and EXT2 transferases. As the chain polymerizes, HS/Hep undergoes a series of modification reactions including N-deacetylation, N-sulfation, epimerization, and subsequently O-sulfation. As final products of biosynthesis, HS is present in the form of hepran sulfate proteoglycan (HSPG) whereas Hep exists as a sugar chain without a core protein. The proteoglycan families with HS, as well as CS (chondroitin sulfate), DS (dermatan sulfate), and KS (keratan sulfate), are composed of two main types depending on the subcellular locations: cell membrane and extracellular matrix. HS/Hep has been shown to bind to a variety of molecules, such as growth factors, chemokines, morphogens, and extracellular matrix components.

## Modules complete in this genome
Glycosaminoglycan biosynthesis, linkage tetrasaccharide (M00057)
Glycosaminoglycan biosynthesis, heparan sulfate backbone (M00059)
